Pathway: Tryptophan metabolism - Actinomyces capricornis
KEGG pathway acap00380
Organism: Actinomyces capricornis (Prokaryotes > Bacteria > Actinomycetota > Actinomyces)
Projected from a reference pathway through KEGG orthologs, so not all of it need apply to this organism.
Class: Metabolism > Amino acid metabolism

Reactions:
* 3-Hydroxyanthranilate => Cinnavalininate. 2 3-Hydroxyanthranilate + 4 Oxygen <=> Cinnavalininate + 2 Superoxide + 2 Hydrogen peroxide + 2 H+ (R02670, EC 1.11.1.6). Catalysed by catalase: MANAM107_01360.
* 2-Oxoadipate => Glutaryl-CoA. 2-Oxoadipate + CoA + NAD+ <=> Glutaryl-CoA + CO2 + NADH + H+ (R01933, EC 1.2.1.-). Catalysed by dihydrolipoyl dehydrogenase: pdhD (MANAM107_24650).

Compounds on the reference map, across all species:
Acetyl-CoA; L-Tryptophan; Anthranilate; 2-Oxoadipate; L-Kynurenine; Indolepyruvate; Acetoacetyl-CoA; Tryptamine; Indole; Glutaryl-CoA; 3-Hydroxyanthranilate; Indole-3-acetaldehyde; 5-Hydroxy-L-tryptophan; Serotonin; Crotonoyl-CoA; Indole-3-acetate; Indole-3-ethanol; N-Acetylserotonin; 7,8-Dihydroxykynurenate; (S)-3-Hydroxybutanoyl-CoA; 7,8-Dihydro-7,8-dihydroxykynurenate; 4-(2-Aminophenyl)-2,4-dioxobutanoate; Melatonin; 4-Hydroxy-2-quinolinecarboxylic acid; 2-Aminophenol; 2-Aminophenoxazin-3-one; N-Acetylisatin; 2-Aminomuconate; N-Acetylindoxyl; Xanthurenic acid; (Indol-3-yl)acetamide; L-Formylkynurenine; 2,3-Dihydroxyindole; Indole-3-acetaldehyde oxime; 3-Indoleacetonitrile; 3-Hydroxy-L-kynurenine; (Indol-3-yl)glycolaldehyde; gamma-Oxalocrotonate; 2-Formylaminobenzaldehyde; Quinolinate; 2-Aminomuconate semialdehyde; 2-Amino-3-carboxymuconate semialdehyde; 5-Hydroxyindoleacetaldehyde; 5-Hydroxyindoleacetate; 3-Hydroxykynurenamine; 4,8-Dihydroxyquinoline; 5-Hydroxykynurenamine; 4,6-Dihydroxyquinoline; Cinnavalininate; 5-(3'-Carboxy-3'-oxopropenyl)-4,6-dihydroxypicolinate; Formyl-N-acetyl-5-methoxykynurenamine; 6-Hydroxymelatonin; 3-Methylindolepyruvate; 4-(2-Amino-3-hydroxyphenyl)-2,4-dioxobutanoate; 5-Hydroxyindolepyruvate; Formyl-5-hydroxykynurenamine; 5-Hydroxy-N-formylkynurenine; 5-Hydroxykynurenine; 4-(2-Amino-5-hydroxyphenyl)-2,4-dioxobutanoate; Formylanthranilate; 5-(2'-Formylethyl)-4,6-dihydroxypicolinate; 5-(2'-Carboxyethyl)-4,6-dihydroxypicolinate; 5-(3'-Carboxy-3'-oxopropyl)-4,6-dihydroxypicolinate; Indoxyl; 5-Methoxytryptamine; 5-Methoxyindoleacetate; 6-Hydroxykynurenate; 8-Methoxykynurenate; 3-Methoxyanthranilate; 5-Hydroxyindoleacetylglycine; 3-Methyldioxyindole; 2-Formaminobenzoylacetate; Glucobrassicin; N-Methylserotonin; N-Methyltryptamine; Skatole; Picolinic acid; Indolylmethylthiohydroximate; Indolylmethyl-desulfoglucosinolate; S-(Indolylmethylthiohydroximoyl)-L-cysteine; N-Hydroxyl-tryptamine; (R)-(Indol-3-yl)lactate; 2-Oxoindole-3-acetate

Related pathways:
* Glycolysis / Gluconeogenesis; Phenylalanine, tyrosine and tryptophan biosynthesis; Nicotinate and nicotinamide metabolism
